Glycolysis in Candidatus Electrothrix marina

Class: Carbohydrate degradation. Proteins placed by automatic annotation (unreviewed entries).

Sub-pathway: D-glyceraldehyde 3-phosphate and glycerone phosphate from D-glucose
Step 2 of 4: glucose-6-phosphate isomerase (EC 5.3.1.9). Genes: pgi (VU01_11181, A0A444JER8)
  alpha-D-glucose 6-phosphate = beta-D-fructose 6-phosphate [RHEA:11816]

Sub-pathway: D-glyceraldehyde 3-phosphate from glycerone phosphate
Step 1 of 1: triose-phosphate isomerase (EC 5.3.1.1). Genes: VU01_12421 (A0A444JCZ9)
  D-glyceraldehyde 3-phosphate = dihydroxyacetone phosphate [RHEA:18585]

Sub-pathway: pyruvate from D-glyceraldehyde 3-phosphate
Step 3 of 5: phosphoglycerate mutase (2,3-diphosphoglycerate-dependent) (EC 5.4.2.11); phosphoglycerate mutase (2,3-diphosphoglycerate-independent) (EC 5.4.2.12). Genes: gpmI (VU01_10726, A0A444JFI5)
  (2R)-2-phosphoglycerate = (2R)-3-phosphoglycerate [RHEA:15901]
